A KEGG organism pathway
Organism: Ceratina calcarata (carpenter bee) (Eukaryotes > Animals > Insects > Hymenoptera)
Derived from the reference map by orthology, which does not show that the pathway is active here.

## Reaction sequence 1
1) alpha-D-Glucose => alpha-D-Glucose 6-phosphate. ATP + alpha-D-Glucose <=> ADP + alpha-D-Glucose 6-phosphate (R01786, EC 2.7.1.1). Catalysed by hexokinase: Hex-A (108623823), 108625923. Alternatively: alpha-D-Glucose + ADP <=> alpha-D-Glucose 6-phosphate + AMP (R09085, EC 2.7.1.147). Catalysed by ADP-dependent glucokinase: 108623529.
2) alpha-D-Glucose 6-phosphate <=> D-Fructose 6-phosphate (R13199, EC 5.3.1.9). Catalysed by glucose-6-phosphate isomerase: 108623794.
3) D-Fructose 6-phosphate => D-Fructose 1,6-bisphosphate. ATP + D-Fructose 6-phosphate <=> ADP + D-Fructose 1,6-bisphosphate (R00756, EC 2.7.1.11). Catalysed by 6-phosphofructokinase 1: Pfk (108632079).
4) D-Fructose 1,6-bisphosphate <=> Glycerone phosphate + D-Glyceraldehyde 3-phosphate (R01068, EC 4.1.2.13). Catalysed by fructose-bisphosphate aldolase, class I: 108628183, Ald1 (108631501), 108631502.
5) Glycerone phosphate <=> D-Glyceraldehyde 3-phosphate. D-Glyceraldehyde 3-phosphate <=> Glycerone phosphate (R01015, EC 5.3.1.1). Catalysed by triosephosphate isomerase (TIM): Tpi (108631334).
6) D-Glyceraldehyde 3-phosphate <=> 3-Phospho-D-glyceroyl phosphate. D-Glyceraldehyde 3-phosphate + Orthophosphate + NAD+ <=> 3-Phospho-D-glyceroyl phosphate + NADH + H+ (R01061, EC 1.2.1.12). Catalysed by glyceraldehyde 3-phosphate dehydrogenase (phosphorylating): 108622892, 108622933.
7) 3-Phospho-D-glyceroyl phosphate <=> 3-Phospho-D-glycerate. ATP + 3-Phospho-D-glycerate <=> ADP + 3-Phospho-D-glyceroyl phosphate (R01512, EC 2.7.2.3). Catalysed by phosphoglycerate kinase: Pgk (108627123).
8) 3-Phospho-D-glycerate <=> 2-Phospho-D-glycerate. 2-Phospho-D-glycerate <=> 3-Phospho-D-glycerate (R01518, EC 5.4.2.11). Catalysed by 2,3-bisphosphoglycerate-dependent phosphoglycerate mutase: Pglym78 (108623897).
9) 2-Phospho-D-glycerate <=> Phosphoenolpyruvate. 2-Phospho-D-glycerate <=> Phosphoenolpyruvate + H2O (R00658, EC 4.2.1.11). Catalysed by enolase 1/2/3: 108622033, Eno (108624177).
10) Phosphoenolpyruvate => Pyruvate. ATP + Pyruvate <=> ADP + Phosphoenolpyruvate (R00200, EC 2.7.1.40). Catalysed by pyruvate kinase: 108633052, 108633053.

## Reaction sequence 2
1) Oxaloacetate => Phosphoenolpyruvate. GTP + Oxaloacetate <=> GDP + Phosphoenolpyruvate + CO2 (R00431, EC 4.1.1.32). Catalysed by phosphoenolpyruvate carboxykinase (GTP): 108625277. Alternatively: ITP + Oxaloacetate <=> IDP + Phosphoenolpyruvate + CO2 (R00726, EC 4.1.1.32). Catalysed by phosphoenolpyruvate carboxykinase (GTP): 108625277.
2) Phosphoenolpyruvate <=> 2-Phospho-D-glycerate. Reaction R00658 (108622033, Eno), as in step 9 of reaction sequence 1.
3) 2-Phospho-D-glycerate <=> 3-Phospho-D-glycerate. Reaction R01518 (Pglym78), as in step 8 of reaction sequence 1.
4) 3-Phospho-D-glycerate <=> 3-Phospho-D-glyceroyl phosphate. Reaction R01512 (Pgk), as in step 7 of reaction sequence 1.
5) 3-Phospho-D-glyceroyl phosphate <=> D-Glyceraldehyde 3-phosphate. Reaction R01061 (108622892, 108622933), as in step 6 of reaction sequence 1.
6) D-Glyceraldehyde 3-phosphate <=> Glycerone phosphate. Reaction R01015 (Tpi), as in step 5 of reaction sequence 1.
7) Glycerone phosphate + D-Glyceraldehyde 3-phosphate <=> D-Fructose 1,6-bisphosphate. Reaction R01068 (108628183, Ald1, 108631502), as in step 4 of reaction sequence 1.
8) D-Fructose 1,6-bisphosphate => D-Fructose 6-phosphate. D-Fructose 1,6-bisphosphate + H2O <=> D-Fructose 6-phosphate + Orthophosphate (R00762, EC 3.1.3.11). Catalysed by fructose-1,6-bisphosphatase I: fbp (108628329).

## Reaction sequence 3
1) Pyruvate + Thiamin diphosphate => 2-(alpha-Hydroxyethyl)thiamine diphosphate. Pyruvate + Thiamin diphosphate <=> 2-(alpha-Hydroxyethyl)thiamine diphosphate + CO2 (R00014, EC 1.2.4.1). Catalysed by pyruvate dehydrogenase E1 component subunit alpha: 108628016, 108628950; pyruvate dehydrogenase E1 component subunit beta: Pdhb (108624474).
2) 2-(alpha-Hydroxyethyl)thiamine diphosphate + Enzyme N6-(lipoyl)lysine <=> [Dihydrolipoyllysine-residue acetyltransferase] S-acetyldihydrolipoyllysine + Thiamin diphosphate (R03270, EC 1.2.4.1). Catalysed by pyruvate dehydrogenase E1 component subunit alpha: 108628016, 108628950; pyruvate dehydrogenase E1 component subunit beta: Pdhb.
3) [Dihydrolipoyllysine-residue acetyltransferase] S-acetyldihydrolipoyllysine <=> Acetyl-CoA + Enzyme N6-(dihydrolipoyl)lysine. Acetyl-CoA + Enzyme N6-(dihydrolipoyl)lysine <=> CoA + [Dihydrolipoyllysine-residue acetyltransferase] S-acetyldihydrolipoyllysine (R02569, EC 2.3.1.12). Catalysed by pyruvate dehydrogenase E2 component (dihydrolipoyllysine-residue acetyltransferase): muc (108625544), 108631663.
Alternative to steps 1-3: Pyruvate => Acetyl-CoA. Pyruvate + CoA + NAD+ <=> Acetyl-CoA + CO2 + NADH + H+ (R00209, EC 1.2.1.104). Catalysed by pyruvate dehydrogenase E1 component subunit alpha: 108628016, 108628950; pyruvate dehydrogenase E1 component subunit beta: Pdhb; dihydrolipoyl dehydrogenase: 108630908; pyruvate dehydrogenase E2 component (dihydrolipoyllysine-residue acetyltransferase): muc, 108631663.
4) Enzyme N6-(dihydrolipoyl)lysine <=> Enzyme N6-(lipoyl)lysine. Enzyme N6-(dihydrolipoyl)lysine + NAD+ <=> Enzyme N6-(lipoyl)lysine + NADH + H+ (R07618, EC 1.8.1.4). Catalysed by dihydrolipoyl dehydrogenase: 108630908.

## Further reactions
alpha-D-Glucose <=> beta-D-Glucose (R01602, EC 5.1.3.3). Catalysed by aldose 1-epimerase: 108622715, 108625856, 108627113.
beta-D-Glucose => beta-D-Glucose 6-phosphate. ATP + beta-D-Glucose <=> ADP + beta-D-Glucose 6-phosphate (R01600, EC 2.7.1.1). Catalysed by hexokinase: Hex-A, 108625923.
beta-D-Glucose <=> beta-D-Glucose 6-phosphate. beta-D-Glucose + ADP <=> beta-D-Glucose 6-phosphate + AMP (R09086, EC 2.7.1.147). Catalysed by ADP-dependent glucokinase: 108623529.
alpha-D-Glucose 6-phosphate <=> beta-D-Glucose 6-phosphate (R02739, EC 5.1.3.15, 5.3.1.9). Catalysed by glucose-6-phosphate 1-epimerase: 108623141, 108623250; glucose-6-phosphate isomerase: 108623794.
alpha-D-Glucose 6-phosphate <=> beta-D-Fructose 6-phosphate (R02740, EC 5.3.1.9). Catalysed by glucose-6-phosphate isomerase: 108623794.
2,3-Bisphospho-D-glycerate => 2-Phospho-D-glycerate. 2,3-Bisphospho-D-glycerate + H2O <=> 2-Phospho-D-glycerate + Orthophosphate (R09532, EC 3.1.3.80). Catalysed by multiple inositol-polyphosphate phosphatase / 2,3-bisphosphoglycerate 3-phosphatase: 108626162, 108626164, 108626353.
Acetate => Acetyl-CoA. ATP + Acetate + CoA <=> AMP + Diphosphate + Acetyl-CoA (R00235, EC 6.2.1.1). Catalysed by acetyl-CoA synthetase: AcCoAS (108622020).
Acetaldehyde <=> Acetate. Acetaldehyde + NAD+ + H2O <=> Acetate + NADH + H+ (R00710, EC 1.2.1.3). Catalysed by aldehyde dehydrogenase (NAD+): 108627138, Aldh (108629258); aldehyde dehydrogenase family 7 member A1: Aldh7A1 (108627760).
(S)-Lactate <=> Pyruvate. (S)-Lactate + NAD+ <=> Pyruvate + NADH + H+ (R00703, EC 1.1.1.27). Catalysed by L-lactate dehydrogenase: 108625675, 108625676, 108625697, 108625711, 108628658.
Ethanol <=> Acetaldehyde. Ethanol + NADP+ <=> Acetaldehyde + NADPH + H+ (R00746, EC 1.1.1.2). Catalysed by alcohol dehydrogenase (NADP+): 108628373, 108631884.
Ethanol <=> Acetaldehyde. Ethanol + NAD+ <=> Acetaldehyde + NADH + H+ (R00754, EC 1.1.1.1). Catalysed by S-(hydroxymethyl)glutathione dehydrogenase / alcohol dehydrogenase: Fdh (108623640).
D-Glucose 1-phosphate <=> alpha-D-Glucose 6-phosphate (R00959, EC 5.4.2.2). Catalysed by phosphoglucomutase: Pgm1 (108630605); phosphoglucomutase / phosphopentomutase: Pgm2a (108624774).

This pathway is Glycolysis / Gluconeogenesis - Ceratina calcarata (carpenter bee).
KEGG pathway ccal00010
Class: Metabolism > Carbohydrate metabolism

Glycolysis is the process of converting glucose into pyruvate and generating small amounts of ATP (energy) and NADH (reducing power). It is a central pathway that produces important precursor metabolites: six-carbon compounds of glucose-6P and fructose-6P and three-carbon compounds of glycerone-P, glyceraldehyde-3P, glycerate-3P, phosphoenolpyruvate, and pyruvate. Acetyl-CoA, another important precursor metabolite, is produced by oxidative decarboxylation of pyruvate. When the enzyme genes of this pathway are examined in completely sequenced genomes, the reaction steps of three-carbon compounds from glycerone-P to pyruvate form a conserved core module, which is found in almost all organisms and which sometimes contains operon structures in bacterial genomes. Gluconeogenesis is a synthesis pathway of glucose from noncarbohydrate precursors. It is essentially a reversal of glycolysis with minor variations of alternative paths.

## Modules complete in this genome
Glycolysis, core module involving three-carbon compounds (M00002)
Gluconeogenesis, oxaloacetate => fructose-6P (M00003)
Glycolysis (Embden-Meyerhof pathway), glucose => pyruvate (M00001)
Pyruvate oxidation, pyruvate => acetyl-CoA (M00307)
